1816684.3 (emmamglass/ProbioticsAndWomensHealth): Fatty acid elongation
Organism: Corynebacterium pacaense
20 reactions and 6 genes.
The model file names no subsystems; reactions are grouped by the subsystem or pathway that their identifiers have in BiGG, VMH, KEGG or MetaCyc, so a group may be only a fragment of its pathway.
The model names genes by KEGG entries, such as cbw:RR42_s3042. These are probably homologs, not this organism's own genes.

- 3-Oxopalmitoyl-CoA + NADH + H+ <-> (S)-3-Hydroxyhexadecanoyl-CoA + NAD in the cytosol. 3-Hydroxyacyl-Coa Dehydrogenase (C16:0) (EC 1.1.1.211, 1.1.1.35), encoded by cbw:RR42_s3042.
- (S)-3-Hydroxyhexadecanoyl-CoA <-> H2O + (2E)-Hexadecenoyl-CoA in the cytosol. Enoyl-Coa Hydratase (C16:0) (EC 4.2.1.17, 4.2.1.74), encoded by cdx:CDES_04545 or dex:HWD60_13890.
- (2E)-Hexadecenoyl-CoA + NADPH + H+ <-> NADP + Palmitoyl-CoA in the cytosol. Hexadecanoyl-Coa:Nadp+ Trans-2-Oxidoreductase; (EC 1.3.1.38, 1.3.1.8), encoded by pre:PCA10_17350.
- 3-Oxooctanoyl-CoA + NADH + H+ <-> (S)-Hydroxyoctanoyl-CoA + NAD in the cytosol. 3-Hydroxyacyl-Coa Dehydrogenase (C8:0) (EC 1.1.1.211, 1.1.1.35), encoded by cbw:RR42_s3042.
- (S)-Hydroxyoctanoyl-CoA <-> H2O + (2E)-Octenoyl-CoA in the cytosol. Enoyl-Coa Hydratase (C8:0) (EC 4.2.1.17, 4.2.1.74), encoded by cdx:CDES_04545 or dex:HWD60_13890.
- (2E)-Octenoyl-CoA + NADPH + H+ <-> Octanoyl-CoA + NADP in the cytosol. Trans-Oct-2-Enoyl-Coa Reductase (EC 1.3.1.38, 1.3.1.8), encoded by pre:PCA10_17350.
- 3-Oxodecanoyl-CoA + NADH + H+ <-> (S)-Hydroxydecanoyl-CoA + NAD in the cytosol. 3-Hydroxyacyl-Coa Dehydrogenase (C10:0) (EC 1.1.1.211, 1.1.1.35), encoded by cbw:RR42_s3042.
- (S)-Hydroxydecanoyl-CoA <-> H2O + (2E)-Decenoyl-CoA in the cytosol. Enoyl-Coa Hydratase (C10:0) (EC 4.2.1.17, 4.2.1.74), encoded by cdx:CDES_04545 or dex:HWD60_13890.
- (2E)-Decenoyl-CoA + NADPH + H+ <-> Decanoyl-CoA + NADP in the cytosol. Trans-Dec-2-Enoyl-Coa Reductase (EC 1.3.1.38, 1.3.1.8), encoded by pre:PCA10_17350.
- 3-Oxododecanoyl-CoA + NADH + H+ <-> (S)-3-Hydroxydodecanoyl-CoA + NAD in the cytosol. 3-Hydroxyacyl-Coa Dehydrogenase (C12:0) (EC 1.1.1.211, 1.1.1.35), encoded by cbw:RR42_s3042.
- (S)-3-Hydroxydodecanoyl-CoA <-> H2O + (2E)-Dodecenoyl-CoA in the cytosol. Enoyl-Coa Hydratase (C12:0) (EC 4.2.1.17, 4.2.1.74), encoded by cdx:CDES_04545 or dex:HWD60_13890.
- Lauroyl-CoA + NADP <-> (2E)-Dodecenoyl-CoA + NADPH + H+ in the cytosol. NADPH-dependent trans-2-enoyl-CoA reductase (EC 1.3.1.38, 1.3.1.8), encoded by pre:PCA10_17350.
- 3-Oxotetradecanoyl-CoA + NADH + H+ <-> (S)-3-Hydroxytetradecanoyl-CoA + NAD in the cytosol. 3-Hydroxyacyl-Coa Dehydrogenase (C14:0) (EC 1.1.1.211, 1.1.1.35), encoded by cbw:RR42_s3042.
- (S)-3-Hydroxytetradecanoyl-CoA <-> H2O + (2E)-Tetradecenoyl-CoA in the cytosol. Enoyl-Coa Hydratase (C14:0) (EC 4.2.1.17, 4.2.1.74), encoded by cdx:CDES_04545 or dex:HWD60_13890.
- (2E)-Tetradecenoyl-CoA + NADPH + H+ <-> Myristoyl-CoA + NADP in the cytosol. Trans-Tetradec-2-Enoyl-Coa Reductase (EC 1.3.1.38, 1.3.1.8), encoded by pre:PCA10_17350.
- Acetyl-CoA + Butyryl-CoA <-> CoA + 3-Oxohexanoyl-CoA in the cytosol. Acetyl-Coa C-Acyltransferase, Putative / 3-Ketoacyl-Coa Thiolase, Putative (EC 2.3.1.16, 2.3.1.9), encoded by cdx:CDES_13950 or ccjz:ccrud_10645.
- 3-Oxohexanoyl-CoA + NADH + H+ <-> (S)-Hydroxyhexanoyl-CoA + NAD in the cytosol. 3-Hydroxyacyl-Coa Dehydrogenase (C6:0) (EC 1.1.1.211, 1.1.1.35), encoded by cbw:RR42_s3042.
- (S)-Hydroxyhexanoyl-CoA <-> H2O + (2E)-Hexenoyl-CoA in the cytosol. Enoyl-Coa Hydratase (C6:0) (EC 4.2.1.-, 4.2.1.17, 4.2.1.74), encoded by cdx:CDES_04545 or dex:HWD60_13890.
- (2E)-Hexenoyl-CoA + NADPH + H+ <-> Hexanoyl-CoA + NADP in the cytosol. Trans-Hex-2-Enoyl-Coa Reductase (EC 1.3.1.38, 1.3.1.8), encoded by pre:PCA10_17350.
- (S)-3-Hydroxyacyl-CoA <-> trans-2-Enoyl-CoA + H2O in the cytosol. (3S)-3-Hydroxyacyl-CoA hydro-lyase (EC 4.2.1.-, 4.2.1.134, 4.2.1.17), encoded by dex:HWD60_13890.

Genes: cbw:RR42_s3042, pre:PCA10_17350, cdx:CDES_13950, ccjz:ccrud_10645, cdx:CDES_04545, dex:HWD60_13890